OR13H1: predicted functional interactions
Reactome functional interaction network. Organism: Homo sapiens.

OR13H1 has a predicted functional interaction (classifier score) with OR10R2 (0.90).